Carbohydrate-active enzymes of one genome, by CAZy family (locus or protein name [GenBank protein]).
Glycoside Hydrolases (GH) in 4 proteins; GlycosylTransferases (GT) in 21 proteins; Polysaccharide Lyases (PL) in 1 proteins; Carbohydrate Esterases (CE) in 1 proteins

GH3 (2): B7L28_09110 [ARG00121.1]; B7L28_00400 [ARF98494.1]
GH18 (1): B7L28_04660 [ARF99299.1]
GH23 (1): B7L28_03745 [ARF99123.1]
GT2 (3): B7L28_00080 [ARF98435.1]; B7L28_05145 [ARF99390.1]; B7L28_05935 [ARF99542.1]
GT4 (3): B7L28_03255 [ARF99030.1]; B7L28_00105 [ARF98440.1]; B7L28_00120 [ARF98443.1]
GT9 (4): B7L28_03625 [ARG00187.1]; B7L28_02090 [ARF98812.1]; B7L28_00095 [ARF98438.1]; B7L28_03620 [ARF99101.1]
GT19 (1): B7L28_02780 [ARF98938.1]
GT26 (1): B7L28_05160 [ARF99393.1]
GT28 (2): B7L28_06835 [ARF99712.1]; B7L28_05495 [ARF99455.1]
GT30 (1): B7L28_02790 [ARF98940.1]
GT51 (2): B7L28_08095 [ARF99932.1]; B7L28_05245 [ARF99408.1]
GT119 (2): B7L28_06155 [ARF99583.1]; B7L28_01835 [ARF98765.1]
GT121 (2): B7L28_06295 [ARF99611.1]; B7L28_03260 [ARF99031.1]
PL1 (1): B7L28_08975 [ARG00208.1]
CE11 (1): B7L28_02760 [ARF98934.1]

Name of this entry: Veillonella atypica OK5.